Pathway: Oocyte meiosis - Alligator mississippiensis (American alligator)
KEGG pathway amj04114
Organism: Alligator mississippiensis (American alligator) (Eukaryotes > Animals > Reptiles > Crocodylia)
Derived from the reference map by orthology, which does not show that the pathway is active here.
Class: Cellular Processes > Cell growth and death

During meiosis, a single round of DNA replication is followed by two rounds of chromosome segregation, called meiosis I and meiosis II. At meiosis I, homologous chromosomes recombine and then segregate to opposite poles, while the sister chromatids segregate from each other at meoisis II. In vertebrates, immature oocytes are arrested at the PI (prophase of meiosis I). The resumption of meiosis is stimulated by progesterone, which carries the oocyte through two consecutive M-phases (MI and MII) to a second arrest at MII. The key activity driving meiotic progression is the MPF (maturation-promoting factor), a heterodimer of CDC2 (cell division cycle 2 kinase) and cyclin B. In PI-arrested oocytes, MPF is initially inactive and is activated by the dual-specificity CDC25C phosphatase as the result of new synthesis of Mos induced by progesterone. MPF activation mediates the transition from the PI arrest to MI. The subsequent decrease in MPF levels, required to exit from MI into interkinesis, is induced by a negative feedback loop, where CDC2 brings about the activation of the APC (anaphase-promoting complex), which mediates destruction of cyclin B. Re-activation of MPF for MII requires re-accumulation of high levels of cyclin B as well as the inactivation of the APC by newly synthesized Emi2 and other components of the CSF (cytostatic factor), such as cyclin E or high levels of Mos. CSF antagonizes the ubiquitin ligase activity of the APC, preventing cyclin B destruction and meiotic exit until fertilization occurs. Fertilization triggers a transient increase in cytosolic free Ca2+, which leads to CSF inactivation and cyclin B destruction through the APC. Then eggs are released from MII into the first embryonic cell cycle.

## Interactions and regulation (reference wiring, genes placed by orthology)
* Key: -> activation, -| inhibition, => induced expression, =| repressed expression, --- binding, -+- dissociation, ..> indirect effect, -/- lost interaction, ... state change.
* INS -> IGF1R
* IGF1 -> IGF1R
* Progesterone is linked to PGR, AR and AURKA (relation type not given)
* AURKA -> CPEB2 group (CPEB2, CPEB1, CPEB3, CPEB4) (phosphorylation)
* PRKACB/PRKACA -| CDC25C (phosphorylation)
* CDC25C -> CDK1 (dephosphorylation)
* PLK1 -> CPEB2 group (phosphorylation)
* MOS -> MAP2K1 (phosphorylation)
* MOS -| PKMYT1 (phosphorylation)
* MAP2K1 -> MAPK1/106737342 [ERK]/109282845 [ERK] (phosphorylation)
* MAPK1/106737342 [ERK]/109282845 [ERK] -> RPS6KA6 group (RPS6KA6, RPS6KA1, RPS6KA2, RPS6KA3) (phosphorylation)
* RPS6KA6 group -> BUB1 (phosphorylation)
* RPS6KA6 group -| PKMYT1 (phosphorylation)
* PKMYT1 -| CDK1 (phosphorylation)
* BUB1 -> MAD2L1/MAD1L1/MAD2L2
* BUB1 ..> SGO1
* MAD2L1/MAD1L1/MAD2L2 -| ANAPC1 group (ANAPC1, ANAPC2, CDC27, ANAPC4, ANAPC5, CDC16, ANAPC7, CDC23, ANAPC10, ANAPC11, CDC26, ANAPC13, ANAPC15, ANAPC16) (phosphorylation)
* SGO1 --- the complex of PPP2R5B group (PPP2R5B, PPP2R5D, PPP2R5E, PPP2R5C, PPP2R5A) + PPP2R1A/PPP2CB/PPP2CA
* the complex of PPP2R5B group + PPP2R1A/PPP2CB/PPP2CA -> REC8
* the complex of SPDYC/SPDYA + CDK1 -> CDC25C (phosphorylation)
* CDK2 -> CDC25C (phosphorylation)
* CALM3 group (CALM3, CALML6, CALM2, CALM1, CALML4, 102558691 [CALM]) -> PPP3CB group (PPP3CB, PPP3CC, PPP3CA, PPP3R1); CAMK2G group (CAMK2G, CAMK2B, CAMK2D, CAMK2A)
* PPP3CB group -> the complex of ANAPC1 group + CDC20 (dephosphorylation)
* the complex of ANAPC1 group + CDC20 -| PTTG1; CCNB1 (ubiquitination)
* PTTG1 -| ESPL1
* ESPL1 -| REC8
* CAMK2G group -| FBXO43; CDC25C (phosphorylation)
* FBXO43 -| CDC20
* the complex of RBX1/CUL1/SKP1 + BTRC/FBXW11 -| FBXO5
* FBXO5 -| CDC20
* YWHAQ group (YWHAQ, YWHAB, YWHAZ, YWHAE, YWHAH, YWHAG) -+- CDC25C
* MAPK14 group (MAPK14, MAPK11, MAPK12, MAPK13) -> CDC25C (phosphorylation)
* PPP1CB/PPP1CC/PPP1CA -> CDC25C (dephosphorylation)
* the complex of RBX1/CUL1/SKP1 + BTRC/FBXW11 -| FBXO43
* the complex of CCNE2/CCNE1 + CDK2 -| ANAPC1 group (phosphorylation)
* PPP2R1A/PPP2CB/PPP2CA -> FBXO43 (dephosphorylation)
* PLK1 -| FBXO43 (phosphorylation)
* the complex of RBX1/CUL1/SKP1 + BTRC/FBXW11 -| FBXO43
* the complex of ANAPC1 group + CDC20 -| CCNB2 (ubiquitination)
* the complex of CDK1 + CCNB2 -> SLK; CDC25C; CPEB2 group (phosphorylation)
* SLK -> PLK1 (phosphorylation)
* PLK1 -> CDC25C (phosphorylation)
* the complex of ANAPC1 group + CDC20 -| CCNB2; PTTG1 (ubiquitination)
* the complex of CCNB1 + CDK1 -| FBXO43 (phosphorylation)

## Genes
* CDK1 (102568663): cyclin dependent kinase 1 [K02087; EC 2.7.11.22, 2.7.11.23]
* BUB1 (102562842): BUB1 mitotic checkpoint serine/threonine kinase [K02178; EC 2.7.11.1]
* CALM3 (102558596): calmodulin [K02183]
* 102558691: calmodulin-alpha [K02183]
* CALML6 (102561470): calmodulin like 6 [K02183]
* CALM2 (102573656): calmodulin 2 [K02183]
* CALM1 (102574007): calmodulin 1 [K02183]
* CALML4 (102577125): calmodulin like 4 [K02183]
* CDK2 (102570724): cyclin-dependent kinase 2 [K02206; EC 2.7.11.22]
* ESPL1 (102574406): separase [K02365; EC 3.4.22.49]
* MAD2L1 (102563766): MAD2 mitotic arrest deficient-like 1 (yeast) [K02537]
* CPEB2 (102557656): cytoplasmic polyadenylation element binding protein 2 [K02602]
* CPEB1 (102563713): cytoplasmic polyadenylation element binding protein 1 [K02602]
* CPEB3 (102573824): cytoplasmic polyadenylation element binding protein 3 [K02602]
* CPEB4 (106737061): cytoplasmic polyadenylation element binding protein 4 [K02602]
* SKP1 (102576679): S-phase kinase associated protein 1 [K03094]
* CUL1 (102562508): cullin 1 [K03347]
* ANAPC1 (102560517): anaphase promoting complex subunit 1 [K03348]
* ANAPC2 (102570336): anaphase promoting complex subunit 2 [K03349]
* CDC27 (102570656): cell division cycle 27 [K03350]
* ANAPC4 (102571851): anaphase promoting complex subunit 4 [K03351]
* ANAPC5 (102564919): anaphase promoting complex subunit 5 [K03352]
* CDC16 (102569013): cell division cycle 16 [K03353]
* ANAPC7 (102563615): anaphase promoting complex subunit 7 [K03354]
* CDC23 (102571800): cell division cycle 23 [K03355]
* ANAPC10 (102558338): anaphase promoting complex subunit 10 [K03357]
* ANAPC11 (102569950): anaphase promoting complex subunit 11 [K03358]
* CDC26 (102562333): cell division cycle 26 [K03359]
* BTRC (102569199): beta-transducin repeat containing E3 ubiquitin protein ligase [K03362]
* FBXW11 (102572700): F-box and WD repeat domain containing 11 [K03362]
* CDC20 (102572766): cell division cycle 20 [K03363]
* PPP2R1A (102571411): protein phosphatase 2 scaffold subunit Aalpha [K03456]
* RBX1 (102571619): ring-box 1 [K03868; EC 2.3.2.32]
* PRKACB (102572143): protein kinase cAMP-activated catalytic subunit beta [K04345; EC 2.7.11.11]
* PRKACA (106737076): cAMP-dependent protein kinase catalytic subunit alpha [K04345; EC 2.7.11.11]
* PPP3CB (102573328): protein phosphatase 3 catalytic subunit beta [K04348; EC 3.1.3.16]
* PPP3CC (102576061): protein phosphatase 3 catalytic subunit gamma [K04348; EC 3.1.3.16]
* PPP3CA (102576759): protein phosphatase 3 catalytic subunit alpha [K04348; EC 3.1.3.16]
* MOS (102572058): MOS proto-oncogene, serine/threonine kinase [K04367; EC 2.7.11.1]
* MAP2K1 (102563228): mitogen-activated protein kinase kinase 1 [K04368; EC 2.7.12.2]
* MAPK1 (102561718): mitogen-activated protein kinase 1 [K04371; EC 2.7.11.24]
* 106737342: mitogen-activated protein kinase 3 [K04371; EC 2.7.11.24]
* 109282845: mitogen-activated protein kinase 3-like [K04371; EC 2.7.11.24]
* RPS6KA6 (102561736): ribosomal protein S6 kinase A6 [K04373; EC 2.7.11.1]
* RPS6KA1 (102563194): ribosomal protein S6 kinase A1 [K04373; EC 2.7.11.1]
* RPS6KA2 (102571036): ribosomal protein S6 kinase A2 [K04373; EC 2.7.11.1]
* RPS6KA3 (102574678): ribosomal protein S6 kinase A3 [K04373; EC 2.7.11.1]
* PPP2CB (102576713): protein phosphatase 2 catalytic subunit beta [K04382; EC 3.1.3.16]
* PPP2CA (102576911): protein phosphatase 2 catalytic subunit alpha [K04382; EC 3.1.3.16]
* MAPK14 (102565670): mitogen-activated protein kinase 14 [K04441; EC 2.7.11.24]
* MAPK11 (102571177): mitogen-activated protein kinase 11 [K04441; EC 2.7.11.24]
* MAPK12 (102571419): mitogen-activated protein kinase 12 [K04441; EC 2.7.11.24]
* MAPK13 (106736779): mitogen-activated protein kinase 13 [K04441; EC 2.7.11.24]
* CAMK2G (102562159): calcium/calmodulin dependent protein kinase II gamma [K04515; EC 2.7.11.17]
* CAMK2B (102564631): calcium/calmodulin-dependent protein kinase type II subunit beta [K04515; EC 2.7.11.17]
* CAMK2D (102570318): calcium/calmodulin dependent protein kinase II delta [K04515; EC 2.7.11.17]
* CAMK2A (106736808): calcium/calmodulin dependent protein kinase II alpha [K04515; EC 2.7.11.17]
* INS (102565762): insulin [K04526]
* ITPR1 (102561752): inositol 1,4,5-trisphosphate receptor type 1 [K04958]
* ITPR2 (102570264): inositol 1,4,5-trisphosphate receptor type 2 [K04959]
* ITPR3 (102567087): inositol 1,4,5-trisphosphate receptor type 3 [K04960]
* IGF1R (106736787): insulin like growth factor 1 receptor [K05087; EC 2.7.10.1]
* IGF1 (102559209): insulin like growth factor 1 [K05459]
* PLCZ1 (102576997): phospholipase C zeta 1 [K05861; EC 3.1.4.11]
* CDC25C (102572255): cell division cycle 25C [K05867; EC 3.1.3.48]
* CCNB1 (102573326): cyclin B1 [K05868]
* PPP3R1 (106737480): protein phosphatase 3 regulatory subunit B, alpha [K06268]
* PPP1CB (102560817): protein phosphatase 1 catalytic subunit beta [K06269; EC 3.1.3.16]
* PPP1CC (102564750): protein phosphatase 1 catalytic subunit gamma [K06269; EC 3.1.3.16]
* PPP1CA (102565419): protein phosphatase 1 catalytic subunit alpha [K06269; EC 3.1.3.16]
* CCNE2 (102568414): G1/S-specific cyclin-E1 [K06626]
* CCNE1 (102569019): G1/S-specific cyclin-E1 [K06626]
* YWHAE (102558685): tyrosine 3-monooxygenase/tryptophan 5-monooxygenase activation protein epsilon [K06630]
* PLK1 (102561861): polo like kinase 1 [K06631; EC 2.7.11.21]
* PKMYT1 (102573832): protein kinase, membrane associated tyrosine/threonine 1 [K06633; EC 2.7.11.1]
* PTTG1 (102567653): securin [K06635]
* SMC1A (102565977): structural maintenance of chromosome 1 [K06636]
* SMC1B (102570255): structural maintenance of chromosome 1 [K06636]
* SMC3 (102574619): structural maintenance of chromosome 3 (chondroitin sulfate proteoglycan 6) [K06669]
* MAD1L1 (102570055): MAD1 mitotic arrest deficient like 1 [K06679]
* ADCY1 (102573818): adenylate cyclase 1 [K08041; EC 4.6.1.1]
* ADCY2 (102562034): adenylate cyclase 2 [K08042; EC 4.6.1.1]
* ADCY3 (102566746): adenylate cyclase 3 [K08043; EC 4.6.1.1]
* ADCY4 (102558956): adenylate cyclase 4 [K08044; EC 4.6.1.1]
* ADCY5 (102562224): adenylate cyclase 5 [K08045; EC 4.6.1.1]
* ADCY6 (102573402): adenylate cyclase 6 [K08046; EC 4.6.1.1]
* ADCY7 (102566330): adenylate cyclase 7 [K08047; EC 4.6.1.1]
* ADCY8 (102562540): adenylate cyclase 8 [K08048; EC 4.6.1.1]
* ADCY9 (102574362): adenylate cyclase 9 [K08049; EC 4.6.1.1]
* PGR (102575476): progesterone receptor [K08556]
* AR (102563298): androgen receptor [K08557]
* SPDYC (102561081): speedy/RINGO cell cycle regulator family member C [K08694]
* SPDYA (102571813): speedy/RINGO cell cycle regulator family member A [K08694]
* SLK (102557821): STE20-like kinase [K08836; EC 2.7.11.1]
* FBXO5 (102567435): F-box protein 5 [K10292]
* FBXO43 (102566366): F-box protein 43 [K10318]
* AURKA (102563949): aurora kinase A [K11481; EC 2.7.11.1]
* SGO1 (102571722): shugoshin-like 1 [K11580]
* PPP2R5B (102559929): protein phosphatase 2 regulatory subunit B'beta [K11584]
* PPP2R5D (102562888): protein phosphatase 2 regulatory subunit B'delta [K11584]
* PPP2R5E (102564365): protein phosphatase 2 regulatory subunit B'epsilon [K11584]
* PPP2R5C (102567782): protein phosphatase 2 regulatory subunit B'gamma [K11584]
* PPP2R5A (106737003): protein phosphatase 2 regulatory subunit B'alpha [K11584]
* ANAPC13 (102568227): anaphase promoting complex subunit 13 [K12456]
* REC8 (102561604): meiotic recombination protein REC8, animal type [K13054]
* STAG3 (102570961): cohesin complex subunit SA-3 [K13055]
* MAD2L2 (102558307): MAD2 mitotic arrest deficient-like 2 (yeast) [K13728]
* YWHAQ (102559061): tyrosine 3-monooxygenase/tryptophan 5-monooxygenase activation protein theta [K16197]
* YWHAB (102561075): tyrosine 3-monooxygenase/tryptophan 5-monooxygenase activation protein beta [K16197]
* YWHAZ (102570149): tyrosine 3-monooxygenase/tryptophan 5-monooxygenase activation protein zeta [K16197]
* YWHAH (102560840): tyrosine 3-monooxygenase/tryptophan 5-monooxygenase activation protein eta [K16198]
* YWHAG (102575827): tyrosine 3-monooxygenase/tryptophan 5-monooxygenase activation protein gamma [K16198]
* CCNB2 (102564267): cyclin B2 [K21770]
* ANAPC15 (106737697): anaphase promoting complex subunit 15 [K25228]
* ANAPC16 (102565975): anaphase promoting complex subunit 16 [K25229]
